Pathway: Lysine biosynthesis - Pseudomonas yamanorum
KEGG pathway pym00300
Organism: Pseudomonas yamanorum (Prokaryotes > Bacteria > other Gammaproteobacteria > Pseudomonas)
The steps and any description are KEGG's general ones. This genome's genes are matched to them by orthology.
Class: Metabolism > Amino acid metabolism

## Lysine biosynthesis, succinyl-DAP pathway, aspartate => lysine (module M00016, complete in this genome)
Step 1: L-Aspartate => 4-Phospho-L-aspartate. ATP + L-Aspartate <=> ADP + 4-Phospho-L-aspartate (R00480, EC 2.7.2.4). Catalysed by aspartate kinase: AK972_1304.
Step 2: 4-Phospho-L-aspartate => L-Aspartate 4-semialdehyde. L-Aspartate 4-semialdehyde + Orthophosphate + NADP+ <=> 4-Phospho-L-aspartate + NADPH + H+ (R02291, EC 1.2.1.11). Catalysed by aspartate-semialdehyde dehydrogenase: AK972_3870.
Step 3: L-Aspartate 4-semialdehyde => (2S,4S)-4-Hydroxy-2,3,4,5-tetrahydrodipicolinate. L-Aspartate 4-semialdehyde + Pyruvate <=> (2S,4S)-4-Hydroxy-2,3,4,5-tetrahydrodipicolinate + H2O (R10147, EC 4.3.3.7). Catalysed by 4-hydroxy-tetrahydrodipicolinate synthase: AK972_2582, AK972_4512, AK972_4568.
Step 4: (2S,4S)-4-Hydroxy-2,3,4,5-tetrahydrodipicolinate => 2,3,4,5-Tetrahydrodipicolinate. 2,3,4,5-Tetrahydrodipicolinate + NAD+ + H2O <=> (2S,4S)-4-Hydroxy-2,3,4,5-tetrahydrodipicolinate + NADH + H+ (R04198, EC 1.17.1.8). Catalysed by 4-hydroxy-tetrahydrodipicolinate reductase: AK972_5161. Alternatively: 2,3,4,5-Tetrahydrodipicolinate + NADP+ + H2O <=> (2S,4S)-4-Hydroxy-2,3,4,5-tetrahydrodipicolinate + NADPH + H+ (R04199, EC 1.17.1.8). Catalysed by 4-hydroxy-tetrahydrodipicolinate reductase: AK972_5161.
Step 5: 2,3,4,5-Tetrahydrodipicolinate => N-Succinyl-2-L-amino-6-oxoheptanedioate. Succinyl-CoA + 2,3,4,5-Tetrahydrodipicolinate + H2O <=> CoA + N-Succinyl-2-L-amino-6-oxoheptanedioate (R04365, EC 2.3.1.117). Catalysed by 2,3,4,5-tetrahydropyridine-2,6-dicarboxylate N-succinyltransferase: AK972_4728.
Step 6: N-Succinyl-2-L-amino-6-oxoheptanedioate <=> N-Succinyl-LL-2,6-diaminoheptanedioate. N-Succinyl-LL-2,6-diaminoheptanedioate + 2-Oxoglutarate <=> N-Succinyl-2-L-amino-6-oxoheptanedioate + L-Glutamate (R04475, EC 2.6.1.17). Catalysed by acetylornithine/N-succinyldiaminopimelate aminotransferase: AK972_0323, AK972_4190; N-succinyldiaminopimelate aminotransferase: AK972_4725.
Step 7: N-Succinyl-LL-2,6-diaminoheptanedioate => LL-2,6-Diaminoheptanedioate. N-Succinyl-LL-2,6-diaminoheptanedioate + H2O <=> Succinate + LL-2,6-Diaminoheptanedioate (R02734, EC 3.5.1.18). Catalysed by succinyl-diaminopimelate desuccinylase: AK972_4734.
Step 8: LL-2,6-Diaminoheptanedioate <=> meso-2,6-Diaminoheptanedioate (R02735, EC 5.1.1.7). Catalysed by diaminopimelate epimerase: AK972_3305, AK972_3686, AK972_6131.
Step 9: meso-2,6-Diaminoheptanedioate => L-Lysine. meso-2,6-Diaminoheptanedioate <=> L-Lysine + CO2 (R00451, EC 4.1.1.20). Catalysed by diaminopimelate decarboxylase: AK972_6132.

## Further reactions
  2-Oxoadipate <=> L-2-Aminoadipate. L-2-Aminoadipate + 2-Oxoglutarate <=> 2-Oxoadipate + L-Glutamate (R01939, EC 2.6.1.39). Catalysed by 2-aminoadipate transaminase: AK972_4041.
  meso-2,6-Diaminoheptanedioate => UDP-N-acetylmuramoyl-L-alanyl-gamma-D-glutamyl-meso-2,6-diaminopimelate. ATP + UDP-N-acetylmuramoyl-L-alanyl-D-glutamate + meso-2,6-Diaminoheptanedioate <=> ADP + Orthophosphate + UDP-N-acetylmuramoyl-L-alanyl-gamma-D-glutamyl-meso-2,6-diaminopimelate (R02788, EC 6.3.2.13). Catalysed by UDP-N-acetylmuramoyl-L-alanyl-D-glutamate--2,6-diaminopimelate ligase: AK972_0787.
  UDP-N-acetylmuramoyl-L-alanyl-gamma-D-glutamyl-meso-2,6-diaminopimelate => UDP-N-acetylmuramoyl-L-alanyl-D-glutamyl-6-carboxy-L-lysyl-D-alanyl-D-alanine. ATP + UDP-N-acetylmuramoyl-L-alanyl-gamma-D-glutamyl-meso-2,6-diaminopimelate + D-Alanyl-D-alanine <=> ADP + Orthophosphate + UDP-N-acetylmuramoyl-L-alanyl-D-glutamyl-6-carboxy-L-lysyl-D-alanyl-D-alanine (R04617, EC 6.3.2.10). Catalysed by UDP-N-acetylmuramoyl-tripeptide--D-alanyl-D-alanine ligase: AK972_0788.
  L-Homoserine <=> L-Aspartate 4-semialdehyde. L-Homoserine + NAD+ <=> L-Aspartate 4-semialdehyde + NADH + H+ (R01773, EC 1.1.1.3). Catalysed by homoserine dehydrogenase: AK972_4795.
  L-Homoserine <=> L-Aspartate 4-semialdehyde. L-Homoserine + NADP+ <=> L-Aspartate 4-semialdehyde + NADPH + H+ (R01775, EC 1.1.1.3). Catalysed by homoserine dehydrogenase: AK972_4795.

## Compounds on the reference map, across all species
Acetyl-CoA; 2-Oxoglutarate; L-Lysine; L-Aspartate; L-Homoserine; 2-Oxoadipate; L-Aspartate 4-semialdehyde; N6-(L-1,3-Dicarboxypropyl)-L-lysine; LL-2,6-Diaminoheptanedioate; meso-2,6-Diaminoheptanedioate; L-2-Aminoadipate; (R)-2-Hydroxybutane-1,2,4-tricarboxylate; 4-Phospho-L-aspartate; L-2-Amino-6-oxoheptanedioate; 2,3,4,5-Tetrahydrodipicolinate; (Z)-But-1-ene-1,2,4-tricarboxylate; L-2-Aminoadipate 6-semialdehyde; N6-Acetyl-LL-2,6-diaminoheptanedioate; N-Succinyl-LL-2,6-diaminoheptanedioate; N-Succinyl-2-L-amino-6-oxoheptanedioate; UDP-N-acetylmuramoyl-L-alanyl-gamma-D-glutamyl-meso-2,6-diaminopimelate; UDP-N-acetylmuramoyl-L-alanyl-D-glutamyl-6-carboxy-L-lysyl-D-alanyl-D-alanine; alpha-Aminoadipoyl-S-acyl enzyme; N-Acetyl-L-2-amino-6-oxopimelate; L-2-Aminoadipate adenylate; Homoisocitrate; L-Pyrrolysine; LysW-gamma-L-alpha-aminoadipate; LysW-gamma-L-alpha-aminoadipyl 6-phosphate; LysW-gamma-L-alpha-aminoadipate 6-semialdehyde; LysW-gamma-L-lysine; (2S,4S)-4-Hydroxy-2,3,4,5-tetrahydrodipicolinate; (2R,3R)-3-Methylornithine; (2R,3R)-3-Methylornithinyl-N6-lysine; (2R,3R)-3-Methylglutamyl-5-semialdehyde-N6-lysine

## Modules complete in this genome
  Lysine biosynthesis, succinyl-DAP pathway, aspartate => lysine (M00016)

## Related pathways
  Glycolysis / Gluconeogenesis; Citrate cycle (TCA cycle); Alanine, aspartate and glutamate metabolism; Glycine, serine and threonine metabolism; Lysine degradation; Peptidoglycan biosynthesis; Pyruvate metabolism
